L-valine degradation in Aedes aegypti

Class: Amino-acid degradation. Proteins placed by automatic annotation (unreviewed entries).

Member: 3-hydroxyisobutyrate dehydrogenase (EC 1.1.1.31). Genes: 5578900 (Q16HU0)
  3-hydroxy-2-methylpropanoate + NAD(+) = 2-methyl-3-oxopropanoate + NADH + H(+) [RHEA:17681]
Member: 3-hydroxyisobutyryl-CoA hydrolase (EC 3.1.2.4). Genes: 110680500 (A0A1S4FP05)
  3-hydroxy-2-methylpropanoyl-CoA + H2O = 3-hydroxy-2-methylpropanoate + CoA + H(+) [RHEA:20888]
